Protein biosynthesis > ribosome biogenesis > large ribosomal subunit (LSU) > LSU proteome > component RPL22
Zea mays, MapMan bin assignment (PLAZA 5.0)

Identifier: 17.1.2.1.22
Parent bin: Protein biosynthesis > ribosome biogenesis > large ribosomal subunit (LSU) > LSU proteome

Genes assigned to this bin (3):
- LOC100283364 (60S ribosomal protein L22-2)
- LOC100192778 (60S ribosomal protein L22-2)
- LOC100283043 (60S ribosomal protein L22-like)
